Chorismate biosynthesis in Edaphosphingomonas fennica

Class: Metabolic intermediate biosynthesis. Proteins placed by automatic annotation (unreviewed entries).

Sub-pathway: chorismate from D-erythrose 4-phosphate and phosphoenolpyruvate
Step 2 of 7: 3-dehydroquinate synthase (EC 4.2.3.4). Genes: aroB (CV103_09365, A0A2T4I0U7)
  7-phospho-2-dehydro-3-deoxy-D-arabino-heptonate = 3-dehydroquinate + phosphate [RHEA:21968]
Step 3 of 7: 3-dehydroquinate dehydratase (EC 4.2.1.10). Genes: aroQ (CV103_19060, A0A2T4HMR1)
  3-dehydroquinate = 3-dehydroshikimate + H2O [RHEA:21096]
Step 4 of 7: shikimate dehydrogenase (NADP(+)) (EC 1.1.1.25). Genes: aroE (CV103_00680, A0A2T4I8S9)
  shikimate + NADP(+) = 3-dehydroshikimate + NADPH + H(+) [RHEA:17737]
Step 5 of 7: shikimate kinase (EC 2.7.1.71). Genes: aroK (CV103_09370, A0A2T4I0V2)
  shikimate + ATP = 3-phosphoshikimate + ADP + H(+) [RHEA:13121]
Step 6 of 7: 3-phosphoshikimate 1-carboxyvinyltransferase (EC 2.5.1.19). Genes: aroA (CV103_11630, A0A2T4HX07)
  3-phosphoshikimate + phosphoenolpyruvate = 5-O-(1-carboxyvinyl)-3-phosphoshikimate + phosphate [RHEA:21256]
Step 7 of 7: chorismate synthase (EC 4.2.3.5). Genes: aroC (CV103_05490, A0A2T4I5Q6)
  5-O-(1-carboxyvinyl)-3-phosphoshikimate = chorismate + phosphate [RHEA:21020]
